Chorismate biosynthesis in Virgibacillus chiguensis

Class: Metabolic intermediate biosynthesis. Proteins placed by automatic annotation (unreviewed entries).

Sub-pathway: chorismate from D-erythrose 4-phosphate and phosphoenolpyruvate
Step 2 of 7: 3-dehydroquinate synthase (EC 4.2.3.4). Genes: aroB (SAMN05421807_101125, A0A1M5LGQ5)
  7-phospho-2-dehydro-3-deoxy-D-arabino-heptonate = 3-dehydroquinate + phosphate [RHEA:21968]
Step 3 of 7: 3-dehydroquinate dehydratase (EC 4.2.1.10). Genes: aroD (SAMN05421807_106111, A0A1M5SAZ0)
  3-dehydroquinate = 3-dehydroshikimate + H2O [RHEA:21096]
Step 4 of 7: shikimate dehydrogenase (NADP(+)) (EC 1.1.1.25). Genes: aroE (SAMN05421807_101340, A0A1M5M251)
  shikimate + NADP(+) = 3-dehydroshikimate + NADPH + H(+) [RHEA:17737]
Step 5 of 7: shikimate kinase (EC 2.7.1.71). Genes: aroK (SAMN05421807_106112, A0A1M5SAL9)
  shikimate + ATP = 3-phosphoshikimate + ADP + H(+) [RHEA:13121]
Step 6 of 7: 3-phosphoshikimate 1-carboxyvinyltransferase (EC 2.5.1.19). Genes: aroA (SAMN05421807_101121, A0A1M5LGF0)
  3-phosphoshikimate + phosphoenolpyruvate = 5-O-(1-carboxyvinyl)-3-phosphoshikimate + phosphate [RHEA:21256]
Step 7 of 7: chorismate synthase (EC 4.2.3.5). Genes: aroC (SAMN05421807_101126, A0A1M5LGK7)
  5-O-(1-carboxyvinyl)-3-phosphoshikimate = chorismate + phosphate [RHEA:21020]
